One subsystem of Gut microbiome atlas model msp_0695, a genome-scale metabolic model of unclassified Rhodospirillales (metagenomic species pangenome msp_0695): 12 reactions.
The model file names no subsystems; reactions are grouped by the subsystem or pathway that their identifiers have in BiGG, VMH, KEGG or MetaCyc, so a group may be only a fragment of its pathway.

1. Testosterone:NAD+ oxidoreductase, EC 1.1.1.51, 1.1.1.63, 1.1.1.239
   NADH + H+ + Androstenedione → NAD + Testosterone  (cytosol)

2. Estrone 3-sulfate sulfohydrolase, EC 3.1.6.1
   H2O + Estrone 3-sulfate → Sulfate + H+ + Estrone  (cytosol)

3. Estradiol-17beta:NAD+ 17-oxidoreductase, EC 1.1.1.51, 1.1.1.62
   NADH + H+ + Estrone → NAD + Estradiol  (cytosol)

4. Estradiol-17beta:NADP+ 17-oxidoreductase, EC 1.1.1.51, 1.1.1.62
   NADPH + H+ + Estrone → NADP + Estradiol  (cytosol)

5. Cortolone:NAD+ oxidoreductase, EC 1.1.1.53
   NADH + H+ + Urocortisone → NAD + Cortolone  (cytosol)

6. Cortol:NAD+ oxidoreductase, EC 1.1.1.53
   NADH + H+ + Urocortisol → NAD + Cortol  (cytosol)

7. 3alpha,20alpha,21-Trihydroxy-5beta-pregnane-11-one:NAD+, EC 1.1.1.53
   NADH + H+ + 5beta-Pregnane-3alpha,21-diol-11,20-dione → NAD + 3alpha,20alpha,21-Trihydroxy-5beta-pregnane-11-one  (cytosol)

8. Pregnanediol:NAD+ oxidoreductase, EC 1.1.1.53
   NADH + H+ + 3alpha-Hydroxy-5beta-pregnane-20-one → NAD + Diol  (cytosol)

9. Estriol:NAD+ 17-oxidoreductase, EC 1.1.1.62
   NADH + H+ + 16alpha-Hydroxyestrone → NAD + Estriol  (cytosol)

10. Estriol:NADP+ 17-oxidoreductase, EC 1.1.1.62
   NADP + Estriol ⇌ NADPH + H+ + 16alpha-Hydroxyestrone  (cytosol)

11. 11beta,17beta-dihydroxy-4-androsten-3-one:NAD+ 17-oxidoreductase, EC 1.1.1.62
   NADH + H+ + 4-Androsten-11beta-ol-3,17-dione → NAD + 11beta-Hydroxytestosterone  (cytosol)

12. 11beta,17beta-dihydroxy-4-androsten-3-one:NADP+ 17-oxidoreductase, EC 1.1.1.62
   NADP + 11beta-Hydroxytestosterone ⇌ NADPH + H+ + 4-Androsten-11beta-ol-3,17-dione  (cytosol)

Subsystem: Steroid hormone biosynthesis